Glycerophospholipid metabolism in Algoriphagus resistens NH1
Subsystem of EMBL GEMs Algoriphagus resistens NH1, a genome-scale metabolic model of Algoriphagus resistens NH1. It holds 117 reactions and 17 genes.
The model file names no subsystems; reactions are grouped by the subsystem or pathway that their identifiers have in BiGG, VMH, KEGG or MetaCyc, so a group may be only a fragment of its pathway.

- 2-Acyl-sn-glycero-3-phosphoglycerol (n-C12:0) + ATP + Dodecanoate (n-C12:0) => AMP + Phosphatidylglycerol (didodecanoyl, n-C12:0) + Diphosphate in the cytosol. 2-acyl-glycerophospho-glycerol acyltransferase (n-C12:0), no gene assigned.
- 2-Acyl-sn-glycero-3-phosphoglycerol (n-C14:0) + ATP + Tetradecanoate (n-C14:0) => AMP + Phosphatidylglycerol (ditetradecanoyl, n-C14:0) + Diphosphate in the cytosol. 2-acyl-glycerophospho-glycerol acyltransferase (n-C14:0), no gene assigned.
- 2-Acyl-sn-glycero-3-phosphoglycerol (n-C14:1) + ATP + Tetradecenoate (n-C14:1) => AMP + Phosphatidylglycerol (ditetradec-7-enoyl, n-C14:1) + Diphosphate in the cytosol. 2-acyl-glycerophospho-glycerol acyltransferase (n-C14:1), no gene assigned.
- 2-Acyl-sn-glycero-3-phosphoglycerol (n-C16:1) + ATP + Hexadecenoate (n-C16:1) => AMP + Phosphatidylglycerol (dihexadec-9-enoyl, n-C16:1) + Diphosphate in the cytosol. 2-acyl-glycerophospho-glycerol acyltransferase (n-C16:1), no gene assigned.
- 2-Acyl-sn-glycero-3-phosphoglycerol (n-C18:0) + ATP + Octadecanoate (n-C18:0) => AMP + Phosphatidylglycerol (dioctadecanoyl, n-C18:0) + Diphosphate in the cytosol. 2-acyl-glycerophospho-glycerol acyltransferase (n-C18:0), no gene assigned.
- 1,2-Diacyl-sn-glycerol (ditetradec-7-enoyl, n-C14:1) + ATP => ADP + H+ + 1,2-ditetradec-7-enoyl-sn-glycerol 3-phosphate in the cytosol. Diacylglycerol kinase (n-C14:1), encoded by WP_057938382.1.
- CTP + H+ + 1,2-ditetradec-7-enoyl-sn-glycerol 3-phosphate => CDP-1,2-ditetradec-7-enoylglycerol + Diphosphate in the cytosol. CDP-diacylglycerol synthetase (n-C14:1) (EC 2.7.7.41), encoded by WP_057939626.1.
- CDP-1,2-ditetradec-7-enoylglycerol + Glycerol 3-phosphate => CMP + H+ + Phosphatidylglycerophosphate (ditetradec-7-enoyl, n-C14:1) in the cytosol. Phosphatidylglycerol synthase (n-C14:1), no gene assigned.
- CDP-1,2-ditetradec-7-enoylglycerol + L-Serine => CMP + H+ + Phosphatidylserine (ditetradec-7-enoyl, n-C14:1) in the cytosol. Phosphatidylserine syntase (n-C14:1), no gene assigned.
- H+ + Phosphatidylserine (ditetradec-7-enoyl, n-C14:1) => CO2 + Phosphatidylethanolamine (ditetradec-7-enoyl, n-C14:1) in the cytosol. Phosphatidylserine decarboxylase (n-C14:1), encoded by WP_057939628.1.
- 1,2-Diacyl-sn-glycerol (dioctadecanoyl, n-C18:0) + ATP => ADP + H+ + 1,2-dioctadecanoyl-sn-glycerol 3-phosphate in the cytosol. Diacylglycerol kinase (n-C18:0), encoded by WP_057938382.1.
- CTP + H+ + 1,2-dioctadecanoyl-sn-glycerol 3-phosphate => CDP-1,2-dioctadecanoylglycerol + Diphosphate in the cytosol. CDP-diacylglycerol synthetase (n-C18:0) (EC 2.7.7.41), encoded by WP_057939182.1 or WP_057939626.1.
- CDP-1,2-dioctadecanoylglycerol + Glycerol 3-phosphate => CMP + H+ + Phosphatidylglycerophosphate (dioctadecanoyl, n-C18:0) in the cytosol. Phosphatidylglycerol synthase (n-C18:0) (EC 2.7.8.5), no gene assigned.
- CDP-1,2-dioctadecanoylglycerol + L-Serine => CMP + H+ + Phosphatidylserine (dioctadecanoyl, n-C18:0) in the cytosol. Phosphatidylserine syntase (n-C18:0) (EC 2.7.8.8), encoded by WP_057938689.1.
- H+ + Phosphatidylserine (dioctadecanoyl, n-C18:0) => CO2 + Phosphatidylethanolamine (dioctadecanoyl, n-C18:0) in the cytosol. Phosphatidylserine decarboxylase (n-C18:0) (EC 4.1.1.65), encoded by WP_057939628.1.
- 1,2-Diacyl-sn-glycerol (dioctadec-11-enoyl, n-C18:1) + ATP => ADP + H+ + 1,2-dioctadec-11-enoyl-sn-glycerol 3-phosphate in the cytosol. Diacylglycerol kinase (n-C18:1), encoded by WP_057938382.1.
- CTP + H+ + 1,2-dioctadec-11-enoyl-sn-glycerol 3-phosphate => CDP-1,2-dioctadec-11-enoylglycerol + Diphosphate in the cytosol. CDP-diacylglycerol synthetase (n-C18:1) (EC 2.7.7.41), encoded by WP_057939182.1 or WP_057939626.1.
- CDP-1,2-dioctadec-11-enoylglycerol + Glycerol 3-phosphate => CMP + H+ + Phosphatidylglycerophosphate (dioctadec-11-enoyl, n-C18:1) in the cytosol. Phosphatidylglycerol synthase (n-C18:1) (EC 2.7.8.5), no gene assigned.
- H2O + Phosphatidylglycerophosphate (dioctadec-11-enoyl, n-C18:1) => Phosphatidylglycerol (dioctadec-11-enoyl, n-C18:1) + Phosphate in the cytosol. Phosphatidylglycerol phosphate phosphatase (n-C18:1) (EC 3.1.3.27), no gene assigned.
- CDP-1,2-dioctadec-11-enoylglycerol + L-Serine => CMP + H+ + Phosphatidylserine (dioctadec-11-enoyl, n-C18:1) in the cytosol. Phosphatidylserine syntase (n-C18:1) (EC 2.7.8.8), encoded by WP_057938689.1.
- H+ + Phosphatidylserine (dioctadec-11-enoyl, n-C18:1) => CO2 + Phosphatidylethanolamine (dioctadec-11-enoyl, n-C18:1) in the cytosol. Phosphatidylserine decarboxylase (n-C18:1) (EC 4.1.1.65), encoded by WP_057939628.1.
- Glycerophosphoglycerol + H2O => Glycerol + Glycerol 3-phosphate + H+ in the cytosol. Glycerophosphodiester phosphodiesterase (Glycerophosphoglycerol) (EC 3.1.4.46), encoded by WP_057940406.1 or WP_087149369.1 or WP_087149461.1.
- Dodecanoyl-ACP (n-C12:0ACP) + Glycerol 3-phosphate => 1-dodecanoyl-sn-glycerol 3-phosphate + Acyl carrier protein in the cytosol. Glycerol-3-phosphate acyltransferase (C12:0) (EC 2.3.1.15), no gene assigned.
- 1-dodecanoyl-sn-glycerol 3-phosphate + Dodecanoyl-ACP (n-C12:0ACP) => Acyl carrier protein + 1,2-didodecanoyl-sn-glycerol 3-phosphate in the cytosol. 1-tetradecanoyl-sn-glycerol 3-phosphate O-acyltransferase (n-C12:0) (EC 2.3.1.51), encoded by WP_057936644.1 or WP_057937580.1.
- CTP + H+ + 1,2-didodecanoyl-sn-glycerol 3-phosphate => CDP-1,2-didodecanoylglycerol + Diphosphate in the cytosol. CDP-diacylglycerol synthetase (n-C12:0) (EC 2.7.7.41), encoded by WP_057939182.1 or WP_057939626.1.
- CDP-1,2-didodecanoylglycerol + Glycerol 3-phosphate => CMP + H+ + Phosphatidylglycerophosphate (didodecanoyl, n-C12:0) in the cytosol. Phosphatidylglycerol synthase (n-C12:0) (EC 2.7.8.5), no gene assigned.
- CDP-1,2-didodecanoylglycerol + L-Serine => CMP + H+ + Phosphatidylserine (didodecanoyl, n-C12:0) in the cytosol. Phosphatidylserine syntase (n-C12:0) (EC 2.7.8.8), encoded by WP_057938689.1.
- H+ + Phosphatidylserine (didodecanoyl, n-C12:0) => CO2 + Phosphatidylethanolamine (didodecanoyl, n-C12:0) in the cytosol. Phosphatidylserine decarboxylase (n-C12:0) (EC 4.1.1.65), encoded by WP_057939628.1.
- Glycerol 3-phosphate + Myristoyl-ACP (n-C14:0ACP) => 1-tetradecanoyl-sn-glycerol 3-phosphate + Acyl carrier protein in the cytosol. Glycerol-3-phosphate acyltransferase (C14:0) (EC 2.3.1.15), no gene assigned.
- 1-tetradecanoyl-sn-glycerol 3-phosphate + Myristoyl-ACP (n-C14:0ACP) => Acyl carrier protein + 1,2-ditetradecanoyl-sn-glycerol 3-phosphate in the cytosol. 1-tetradecanoyl-sn-glycerol 3-phosphate O-acyltransferase (n-C14:0) (EC 2.3.1.51), encoded by WP_057937580.1.
- CTP + H+ + 1,2-ditetradecanoyl-sn-glycerol 3-phosphate => CDP-1,2-ditetradecanoylglycerol + Diphosphate in the cytosol. CDP-diacylglycerol synthetase (n-C14:0) (EC 2.7.7.41), encoded by WP_057939182.1 or WP_057939626.1.
- CDP-1,2-ditetradecanoylglycerol + Glycerol 3-phosphate => CMP + H+ + Phosphatidylglycerophosphate (ditetradecanoyl, n-C14:0) in the cytosol. Phosphatidylglycerol synthase (n-C14:0), no gene assigned.
- CDP-1,2-ditetradecanoylglycerol + L-Serine => CMP + H+ + Phosphatidylserine (ditetradecanoyl, n-C14:0) in the cytosol. Phosphatidylserine syntase (n-C14:0), encoded by WP_057938689.1.
- H+ + Phosphatidylserine (ditetradecanoyl, n-C14:0) => CO2 + Phosphatidylethanolamine (ditetradecanoyl, n-C14:0) in the cytosol. Phosphatidylserine decarboxylase (n-C14:0), encoded by WP_057939628.1.
- Glycerol 3-phosphate + Cis-tetradec-7-enoyl-[acyl-carrier protein] (n-C14:1) => 1-tetradec-7-enoyl-sn-glycerol 3-phosphate + Acyl carrier protein in the cytosol. Glycerol-3-phosphate acyltransferase (C14:1) (EC 2.3.1.15), no gene assigned.
- 1-tetradec-7-enoyl-sn-glycerol 3-phosphate + Cis-tetradec-7-enoyl-[acyl-carrier protein] (n-C14:1) => Acyl carrier protein + 1,2-ditetradec-7-enoyl-sn-glycerol 3-phosphate in the cytosol. 1-tetradec-7-enoyl-sn-glycerol 3-phosphate O-acyltransferase (n-C14:1) (EC 2.3.1.51), encoded by WP_057937580.1.
- Glycerol 3-phosphate + Palmitoyl-ACP (n-C16:0ACP) => 1-hexadecanoyl-sn-glycerol 3-phosphate + Acyl carrier protein in the cytosol. Glycerol-3-phosphate acyltransferase (C16:0) (EC 2.3.1.15), no gene assigned.
- 1-hexadecanoyl-sn-glycerol 3-phosphate + Palmitoyl-ACP (n-C16:0ACP) => Acyl carrier protein + 1,2-dihexadecanoyl-sn-glycerol 3-phosphate in the cytosol. 1-hexadecanoyl-sn-glycerol 3-phosphate O-acyltransferase (n-C16:0) (EC 2.3.1.51), encoded by WP_057936492.1 or WP_057936644.1 or WP_057937580.1 or WP_057937635.1.
- CTP + H+ + 1,2-dihexadecanoyl-sn-glycerol 3-phosphate => CDP-1,2-dihexadecanoylglycerol + Diphosphate in the cytosol. CDP-diacylglycerol synthetase (n-C16:0) (EC 2.7.7.41), encoded by WP_057939182.1 or WP_057939626.1.
- CDP-1,2-dihexadecanoylglycerol + Myo-Inositol => CMP + H+ + Phosphatidyl 1D myo inositol in the cytosol. CDPPT160, no gene assigned.
- CDP-1,2-dihexadecanoylglycerol + Glycerol 3-phosphate => CMP + H+ + Phosphatidylglycerophosphate (dihexadecanoyl, n-C16:0) in the cytosol. Phosphatidylglycerol synthase (n-C16:0) (EC 2.7.8.5), no gene assigned.
- H2O + Phosphatidylglycerophosphate (dihexadecanoyl, n-C16:0) => Phosphatidylglycerol (dihexadecanoyl, n-C16:0) + Phosphate in the cytosol. Phosphatidylglycerol phosphate phosphatase (n-C16:0) (EC 3.1.3.27), no gene assigned.
- CDP-1,2-dihexadecanoylglycerol + L-Serine => CMP + H+ + Phosphatidylserine (dihexadecanoyl, n-C16:0) in the cytosol. Phosphatidylserine syntase (n-C16:0) (EC 2.7.8.8), encoded by WP_057938689.1.
- H+ + Phosphatidylserine (dihexadecanoyl, n-C16:0) => CO2 + Phosphatidylethanolamine (dihexadecanoyl, n-C16:0) in the cytosol. Phosphatidylserine decarboxylase (n-C16:0) (EC 4.1.1.65), encoded by WP_057939628.1.
- H2O + 1,2-dihexadecanoyl-sn-glycerol 3-phosphate => 1,2-Diacyl-sn-glycerol (dihexadecanoyl, n-C16:0) + Phosphate in the cytosol. Phosphatidate phosphatase (n-C16:0) (EC 3.1.3.4), encoded by WP_057938356.1.
- 1,2-Diacyl-sn-glycerol (dihexadecanoyl, n-C16:0) + ATP => ADP + H+ + 1,2-dihexadecanoyl-sn-glycerol 3-phosphate in the cytosol. Diacylglycerol kinase (n-C16:0) (EC 2.7.1.107), encoded by WP_057938382.1.
- Glycerol 3-phosphate + Cis-hexadec-9-enoyl-[acyl-carrier protein] (n-C16:1) => 1-hexadec-9-enoyl-sn-glycerol 3-phosphate + Acyl carrier protein in the cytosol. Glycerol-3-phosphate acyltransferase (C16:1) (EC 2.3.1.15), no gene assigned.
- 1-hexadec-9-enoyl-sn-glycerol 3-phosphate + Cis-hexadec-9-enoyl-[acyl-carrier protein] (n-C16:1) => Acyl carrier protein + 1,2-dihexadec-9-enoyl-sn-glycerol 3-phosphate in the cytosol. 1-hexadec-7-enoyl-sn-glycerol 3-phosphate O-acyltransferase (n-C16:1) (EC 2.3.1.51), encoded by WP_057936644.1 or WP_057937580.1.
- CTP + H+ + 1,2-dihexadec-9-enoyl-sn-glycerol 3-phosphate => CDP-1,2-dihexadec-9-enoylglycerol + Diphosphate in the cytosol. CDP-diacylglycerol synthetase (n-C16:1) (EC 2.7.7.41), encoded by WP_057939182.1 or WP_057939626.1.
- CDP-1,2-dihexadec-9-enoylglycerol + Glycerol 3-phosphate => CMP + H+ + Phosphatidylglycerophosphate (dihexadec-9-enoyl, n-C16:1) in the cytosol. Phosphatidylglycerol synthase (n-C16:1) (EC 2.7.8.5), no gene assigned.
- CDP-1,2-dihexadec-9-enoylglycerol + L-Serine => CMP + H+ + Phosphatidylserine (dihexadec-9-enoyl, n-C16:1) in the cytosol. Phosphatidylserine syntase (n-C16:1) (EC 2.7.8.8), encoded by WP_057938689.1.
- H+ + Phosphatidylserine (dihexadec-9-enoyl, n-C16:1) => CO2 + Phosphatidylethanolamine (dihexadec-9enoyl, n-C16:1) in the cytosol. Phosphatidylserine decarboxylase (n-C16:1) (EC 4.1.1.65), encoded by WP_057939628.1.
- Glycerol 3-phosphate + Octadecanoyl-ACP (n-C18:0ACP) => 1-octadecanoyl-sn-glycerol 3-phosphate + Acyl carrier protein in the cytosol. Glycerol-3-phosphate acyltransferase (C18:0) (EC 2.3.1.15), no gene assigned.
- 1-octadecanoyl-sn-glycerol 3-phosphate + Octadecanoyl-ACP (n-C18:0ACP) => Acyl carrier protein + 1,2-dioctadecanoyl-sn-glycerol 3-phosphate in the cytosol. 1-octadecanoyl-sn-glycerol 3-phosphate O-acyltransferase (n-C18:0) (EC 2.3.1.51), encoded by WP_057936644.1 or WP_057937580.1.
- Glycerol 3-phosphate + Cis-octadec-11-enoyl-[acyl-carrier protein] (n-C18:1) => 1-octadec-11-enoyl-sn-glycerol 3-phosphate + Acyl carrier protein in the cytosol. Glycerol-3-phosphate acyltransferase (C18:1) (EC 2.3.1.15), no gene assigned.
- 1-octadec-11-enoyl-sn-glycerol 3-phosphate + Cis-octadec-11-enoyl-[acyl-carrier protein] (n-C18:1) => Acyl carrier protein + 1,2-dioctadec-11-enoyl-sn-glycerol 3-phosphate in the cytosol. 1-octadec-7-enoyl-sn-glycerol 3-phosphate O-acyltransferase (n-C18:1) (EC 2.3.1.51), encoded by WP_057936644.1 or WP_057937580.1.
- Glycerol 3-phosphate + NAD+ <=> Dihydroxyacetone phosphate + H+ + NADH in the cytosol. Glycerol-3-phosphate dehydrogenase (NAD) (EC 1.1.1.94), encoded by WP_057936293.1 or WP_057939523.1.
- 2-Acyl-sn-glycero-3-phosphoethanolamine (n-C16:0) + H2O => Sn-Glycero-3-phosphoethanolamine + H+ + Hexadecanoate (n-C16:0) in the cytosol. Lysophospholipase L2 (2-acylglycerophosphoethanolamine, n-C16:0) (EC 3.1.1.5), encoded by WP_057935941.1.
- Sn-Glycero-3-phosphoethanolamine + H2O => Ethanolamine + Glycerol 3-phosphate + H+ in the cytosol. Glycerophosphodiester phosphodiesterase (Glycerophosphoethanolamine) (EC 3.1.4.46), encoded by WP_057940406.1 or WP_087149369.1 or WP_087149461.1.
- H2O + 1,2-ditetradec-7-enoyl-sn-glycerol 3-phosphate => 1,2-Diacyl-sn-glycerol (ditetradec-7-enoyl, n-C14:1) + Phosphate in the periplasm. Phosphatidate phosphatase (periplasmic, n-C14:1), no gene assigned.
- H2O + Phosphatidylglycerophosphate (didodecanoyl, n-C12:0) => Phosphatidylglycerol (didodecanoyl, n-C12:0) + Phosphate in the periplasm. Phosphatidylglycerol phosphate phosphatase (periplasm, n-C14:0) (EC 3.1.3.27), no gene assigned.
- H2O + Phosphatidylglycerol (didodecanoyl, n-C12:0) => 2-Acyl-sn-glycero-3-phosphoglycerol (n-C12:0) + Dodecanoate (n-C12:0) + H+ in the periplasm. Phospholipase A1 (phosphatidylglycerol, n-C12:0) (periplasm), no gene assigned.
- H2O + Phosphatidylglycerol (didodecanoyl, n-C12:0) => 1-Acyl-sn-glycero-3-phosphoglycerol (n-C12:0) + Dodecanoate (n-C12:0) + H+ in the periplasm. Phospholipase A2 (phosphatidylglycerol, n-C12:0) (periplasm), no gene assigned.
- 1-Acyl-sn-glycero-3-phosphoglycerol (n-C12:0) + H2O => Dodecanoate (n-C12:0) + Glycerophosphoglycerol + H+ in the periplasm. Lysophospholipase L1 (2-acylglycerophosphoglycerol, n-C12:0) (periplasm), encoded by WP_057939312.1.
- Glycerophosphoglycerol + H2O => Glycerol + Glycerol 3-phosphate + H+ in the periplasm. Glycerophosphodiester phosphodiesterase (Glycerophosphoglycerol) (EC 3.1.4.46), no gene assigned.
- 2 Phosphatidylglycerol (dioctadecanoyl, n-C18:0) <=> Cardiolipin (tetraoctadecanoyl, n-C18:0) + Glycerol in the periplasm. Cardiolipin synthase (periplasmic, n-C18:0), no gene assigned.
- Cardiolipin (tetraoctadecanoyl, n-C18:0) + H2O => H+ + 1,2-dioctadecanoyl-sn-glycerol 3-phosphate + Phosphatidylglycerol (dioctadecanoyl, n-C18:0) in the periplasm. Cardiolipin hydrolase (periplasm, n-C18:0), no gene assigned.
- H2O + 1,2-dioctadecanoyl-sn-glycerol 3-phosphate => 1,2-Diacyl-sn-glycerol (dioctadecanoyl, n-C18:0) + Phosphate in the periplasm. Phosphatidate phosphatase (periplasmic, n-C18:0), no gene assigned.
- H2O + 1,2-dioctadecanoyl-sn-glycerol 3-phosphate => 1-octadecanoyl-sn-glycerol 3-phosphate + H+ + Octadecanoate (n-C18:0) in the periplasm. Phospholipase A2 (phosphatidate, n-C18:0) (periplasm) (EC 3.1.1.4), no gene assigned.
- 1-octadecanoyl-sn-glycerol 3-phosphate + H2O => Glycerol 3-phosphate + H+ + Octadecanoate (n-C18:0) in the periplasm. Lysophospholipase L1 (2-acylglycerophosphotidate, n-C18:0) (periplasm) (EC 3.1.1.5), encoded by WP_057939312.1.
- H2O + Phosphatidylglycerol (dioctadecanoyl, n-C18:0) => 2-Acyl-sn-glycero-3-phosphoglycerol (n-C18:0) + H+ + Octadecanoate (n-C18:0) in the periplasm. Phospholipase A1 (phosphatidylglycerol, n-C18:0) (periplasm), no gene assigned.
- 2 Phosphatidylglycerol (dioctadec-11-enoyl, n-C18:1) <=> Cardiolipin (tetraoctadec-11-enoyl, n-C18:1) + Glycerol in the periplasm. Cardiolipin synthase (periplasmic, n-C18:1), no gene assigned.
- Cardiolipin (tetraoctadec-11-enoyl, n-C18:1) + H2O => H+ + 1,2-dioctadec-11-enoyl-sn-glycerol 3-phosphate + Phosphatidylglycerol (dioctadec-11-enoyl, n-C18:1) in the periplasm. Cardiolipin hydrolase (periplasm, n-C18:1), no gene assigned.
- H2O + 1,2-dioctadec-11-enoyl-sn-glycerol 3-phosphate => 1,2-Diacyl-sn-glycerol (dioctadec-11-enoyl, n-C18:1) + Phosphate in the periplasm. Phosphatidate phosphatase (periplasmic, n-C18:1), no gene assigned.
- H2O + 1,2-dioctadec-11-enoyl-sn-glycerol 3-phosphate => 1-octadec-11-enoyl-sn-glycerol 3-phosphate + H+ + Octadecenoate (n-C18:1) in the periplasm. Phospholipase A2 (phosphatidate, n-C18:1) (periplasm), no gene assigned.
- 1-octadec-11-enoyl-sn-glycerol 3-phosphate + H2O => Glycerol 3-phosphate + H+ + Octadecenoate (n-C18:1) in the periplasm. Lysophospholipase L1 (2-acylglycerophosphotidate, n-C18:1) (periplasm), encoded by WP_057939312.1.
- H2O + Phosphatidylglycerophosphate (ditetradecanoyl, n-C14:0) => Phosphatidylglycerol (ditetradecanoyl, n-C14:0) + Phosphate in the periplasm. Phosphatidylglycerol phosphate phosphatase (periplasm, n-C14:0), no gene assigned.
- H2O + Phosphatidylglycerol (ditetradecanoyl, n-C14:0) => 2-Acyl-sn-glycero-3-phosphoglycerol (n-C14:0) + H+ + Tetradecanoate (n-C14:0) in the periplasm. Phospholipase A1 (phosphatidylglycerol, n-C14:0) (periplasm), no gene assigned.
- H2O + Phosphatidylglycerol (ditetradecanoyl, n-C14:0) => 1-Acyl-sn-glycero-3-phosphoglycerol (n-C14:0) + H+ + Tetradecanoate (n-C14:0) in the periplasm. Phospholipase A2 (phosphatidylglycerol, n-C14:0) (periplasm), no gene assigned.
- 1-Acyl-sn-glycero-3-phosphoglycerol (n-C14:0) + H2O => Glycerophosphoglycerol + H+ + Tetradecanoate (n-C14:0) in the periplasm. Lysophospholipase L1 (2-acylglycerophosphoglycerol, n-C14:0) (periplasm), encoded by WP_057939312.1.
- H2O + Phosphatidylglycerophosphate (ditetradec-7-enoyl, n-C14:1) => Phosphatidylglycerol (ditetradec-7-enoyl, n-C14:1) + Phosphate in the periplasm. Phosphatidylglycerol phosphate phosphatase (periplasm, n-C14:1), no gene assigned.
- H2O + Phosphatidylglycerol (ditetradec-7-enoyl, n-C14:1) => 2-Acyl-sn-glycero-3-phosphoglycerol (n-C14:1) + H+ + Tetradecenoate (n-C14:1) in the periplasm. Phospholipase A1 (phosphatidylglycerol, n-C14:1) (periplasm), no gene assigned.
- H2O + Phosphatidylglycerol (ditetradec-7-enoyl, n-C14:1) => 1-Acyl-sn-glycero-3-phosphoglycerol (n-C14:1) + H+ + Tetradecenoate (n-C14:1) in the periplasm. Phospholipase A2 (phosphatidylglycerol, n-C14:1) (periplasm), no gene assigned.
- 1-Acyl-sn-glycero-3-phosphoglycerol (n-C14:1) + H2O => Glycerophosphoglycerol + H+ + Tetradecenoate (n-C14:1) in the periplasm. Lysophospholipase L1 (2-acylglycerophosphoglycerol, n-C14:1) (periplasm), encoded by WP_057939312.1.
- H2O + Phosphatidylglycerophosphate (dihexadecanoyl, n-C16:0) => Phosphatidylglycerol (dihexadecanoyl, n-C16:0) + Phosphate in the periplasm. Phosphatidylglycerol phosphate phosphatase (periplasm, n-C16:0) (EC 3.1.3.27), no gene assigned.
- H2O + Phosphatidylglycerol (dihexadecanoyl, n-C16:0) => 1-Acyl-sn-glycero-3-phosphoglycerol (n-C16:0) + H+ + Hexadecanoate (n-C16:0) in the periplasm. Phospholipase A2 (phosphatidylglycerol, n-C16:0) (periplasm), no gene assigned.
- 1-Acyl-sn-glycero-3-phosphoglycerol (n-C16:0) + H2O => Glycerophosphoglycerol + H+ + Hexadecanoate (n-C16:0) in the periplasm. Lysophospholipase L1 (2-acylglycerophosphoglycerol, n-C16:0) (periplasm), encoded by WP_057939312.1.
- H2O + Phosphatidylglycerophosphate (dihexadec-9-enoyl, n-C16:1) => Phosphatidylglycerol (dihexadec-9-enoyl, n-C16:1) + Phosphate in the periplasm. Phosphatidylglycerol phosphate phosphatase (periplasm, n-C16:1) (EC 3.1.3.27), no gene assigned.
- H2O + Phosphatidylglycerol (dihexadec-9-enoyl, n-C16:1) => 2-Acyl-sn-glycero-3-phosphoglycerol (n-C16:1) + H+ + Hexadecenoate (n-C16:1) in the periplasm. Phospholipase A1 (phosphatidylglycerol, n-C16:1) (periplasm), no gene assigned.
- H2O + Phosphatidylglycerol (dihexadec-9-enoyl, n-C16:1) => 1-Acyl-sn-glycero-3-phosphoglycerol (n-C16:1) + H+ + Hexadecenoate (n-C16:1) in the periplasm. Phospholipase A2 (phosphatidylglycerol, n-C16:1) (periplasm), no gene assigned.
- 1-Acyl-sn-glycero-3-phosphoglycerol (n-C16:1) + H2O => Glycerophosphoglycerol + H+ + Hexadecenoate (n-C16:1) in the periplasm. Lysophospholipase L1 (2-acylglycerophosphoglycerol, n-C16:1) (periplasm), encoded by WP_057939312.1.
- H2O + Phosphatidylglycerophosphate (dioctadecanoyl, n-C18:0) => Phosphatidylglycerol (dioctadecanoyl, n-C18:0) + Phosphate in the periplasm. Phosphatidylglycerol phosphate phosphatase (periplasm, n-C18:0) (EC 3.1.3.27), no gene assigned.
- H2O + Phosphatidylglycerophosphate (dioctadec-11-enoyl, n-C18:1) => Phosphatidylglycerol (dioctadec-11-enoyl, n-C18:1) + Phosphate in the periplasm. Phosphatidylglycerol phosphate phosphatase (periplasm, n-C18:1) (EC 3.1.3.27), no gene assigned.
- H2O + 1,2-didodecanoyl-sn-glycerol 3-phosphate => 1-dodecanoyl-sn-glycerol 3-phosphate + Dodecanoate (n-C12:0) + H+ in the periplasm. Phospholipase A2 (phosphatidate, n-C12:0) (periplasm) (EC 3.1.1.4), no gene assigned.
- 1-dodecanoyl-sn-glycerol 3-phosphate + H2O => Dodecanoate (n-C12:0) + Glycerol 3-phosphate + H+ in the periplasm. Lysophospholipase L1 (2-acylglycerophosphotidate, n-C12:0) (periplasm) (EC 3.1.1.5), encoded by WP_057939312.1.
- H2O + 1,2-ditetradecanoyl-sn-glycerol 3-phosphate => 1-tetradecanoyl-sn-glycerol 3-phosphate + H+ + Tetradecanoate (n-C14:0) in the periplasm. Phospholipase A2 (phosphatidate, n-C14:0) (periplasm) (EC 3.1.1.4), no gene assigned.
- 1-tetradecanoyl-sn-glycerol 3-phosphate + H2O => Glycerol 3-phosphate + H+ + Tetradecanoate (n-C14:0) in the periplasm. Lysophospholipase L1 (2-acylglycerophosphotidate, n-C14:0) (periplasm) (EC 3.1.1.5), encoded by WP_057939312.1.
- H2O + 1,2-ditetradec-7-enoyl-sn-glycerol 3-phosphate => 1-tetradec-7-enoyl-sn-glycerol 3-phosphate + H+ + Tetradecenoate (n-C14:1) in the periplasm. Phospholipase A2 (phosphatidate, n-C14:1) (periplasm) (EC 3.1.1.4), no gene assigned.
- 1-tetradec-7-enoyl-sn-glycerol 3-phosphate + H2O => Glycerol 3-phosphate + H+ + Tetradecenoate (n-C14:1) in the periplasm. Lysophospholipase L1 (2-acylglycerophosphotidate, n-C14:1) (periplasm) (EC 3.1.1.5), encoded by WP_057939312.1.
- H2O + 1,2-dihexadecanoyl-sn-glycerol 3-phosphate => 1-hexadecanoyl-sn-glycerol 3-phosphate + H+ + Hexadecanoate (n-C16:0) in the periplasm. Phospholipase A2 (phosphatidate, n-C16:0) (periplasm) (EC 3.1.1.4), no gene assigned.
- 1-hexadecanoyl-sn-glycerol 3-phosphate + H2O => Glycerol 3-phosphate + H+ + Hexadecanoate (n-C16:0) in the periplasm. Lysophospholipase L1 (2-acylglycerophosphotidate, n-C16:0) (periplasm) (EC 3.1.1.5), encoded by WP_057939312.1.
- H2O + 1,2-dihexadec-9-enoyl-sn-glycerol 3-phosphate => 1-hexadec-9-enoyl-sn-glycerol 3-phosphate + H+ + Hexadecenoate (n-C16:1) in the periplasm. Phospholipase A2 (phosphatidate, n-C16:1) (periplasm), no gene assigned.
- 1-hexadec-9-enoyl-sn-glycerol 3-phosphate + H2O => Glycerol 3-phosphate + H+ + Hexadecenoate (n-C16:1) in the periplasm. Lysophospholipase L1 (2-acylglycerophosphotidate, n-C16:1) (periplasm), encoded by WP_057939312.1.
- H2O + Phosphatidylethanolamine (didodecanoyl, n-C12:0) => 1-Acyl-sn-glycero-3-phosphoethanolamine (n-C12:0) + Dodecanoate (n-C12:0) + H+ in the periplasm. Phospholipase A2 (phosphatidylethanolamine, n-C12:0) (periplasm), no gene assigned.
- 1-Acyl-sn-glycero-3-phosphoethanolamine (n-C12:0) + H2O => Dodecanoate (n-C12:0) + Sn-Glycero-3-phosphoethanolamine + H+ in the periplasm. Lysophospholipase L1 (2-acylglycerophosphoethanolamine, n-C12:0) (periplasm), encoded by WP_057939312.1.
- H2O + Phosphatidylethanolamine (ditetradecanoyl, n-C14:0) => 1-Acyl-sn-glycero-3-phosphoethanolamine (n-C14:0) + H+ + Tetradecanoate (n-C14:0) in the periplasm. Phospholipase A2 (phosphatidylethanolamine, n-C14:0) (periplasm), no gene assigned.
- 1-Acyl-sn-glycero-3-phosphoethanolamine (n-C14:0) + H2O => Sn-Glycero-3-phosphoethanolamine + H+ + Tetradecanoate (n-C14:0) in the periplasm. Lysophospholipase L1 (2-acylglycerophosphoethanolamine, n-C14:0) (periplasm), encoded by WP_057939312.1.
- H2O + Phosphatidylethanolamine (ditetradec-7-enoyl, n-C14:1) => 1-Acyl-sn-glycero-3-phosphoethanolamine (n-C14:1) + H+ + Tetradecenoate (n-C14:1) in the periplasm. Phospholipase A2 (phosphatidylethanolamine, n-C14:1) (periplasm), no gene assigned.
- 1-Acyl-sn-glycero-3-phosphoethanolamine (n-C14:1) + H2O => Sn-Glycero-3-phosphoethanolamine + H+ + Tetradecenoate (n-C14:1) in the periplasm. Lysophospholipase L1 (2-acylglycerophosphoethanolamine, n-C14:1) (periplasm), encoded by WP_057939312.1.
- H2O + Phosphatidylethanolamine (dihexadecanoyl, n-C16:0) => 1-Acyl-sn-glycero-3-phosphoethanolamine (n-C16:0) + H+ + Hexadecanoate (n-C16:0) in the periplasm. Phospholipase A2 (phosphatidylethanolamine, n-C16:0) (periplasm), no gene assigned.
- 1-Acyl-sn-glycero-3-phosphoethanolamine (n-C16:0) + H2O => Sn-Glycero-3-phosphoethanolamine + H+ + Hexadecanoate (n-C16:0) in the periplasm. Lysophospholipase L1 (2-acylglycerophosphoethanolamine, n-C16:0) (periplasm), encoded by WP_057939312.1.
- H2O + Phosphatidylethanolamine (dihexadec-9enoyl, n-C16:1) => 1-Acyl-sn-glycero-3-phosphoethanolamine (n-C16:1) + H+ + Hexadecenoate (n-C16:1) in the periplasm. Phospholipase A2 (phosphatidylethanolamine, n-C16:1) (periplasm), no gene assigned.
- 1-Acyl-sn-glycero-3-phosphoethanolamine (n-C16:1) + H2O => Sn-Glycero-3-phosphoethanolamine + H+ + Hexadecenoate (n-C16:1) in the periplasm. Lysophospholipase L1 (2-acylglycerophosphoethanolamine, n-C16:1) (periplasm), encoded by WP_057939312.1.
- H2O + Phosphatidylethanolamine (dioctadecanoyl, n-C18:0) => 1-Acyl-sn-glycero-3-phosphoethanolamine (n-C18:0) + H+ + Octadecanoate (n-C18:0) in the periplasm. Phospholipase A2 (phosphatidylethanolamine, n-C18:0) (periplasm), no gene assigned.
- 1-Acyl-sn-glycero-3-phosphoethanolamine (n-C18:0) + H2O => Sn-Glycero-3-phosphoethanolamine + H+ + Octadecanoate (n-C18:0) in the periplasm. Lysophospholipase L1 (2-acylglycerophosphoethanolamine, n-C18:0) (periplasm), encoded by WP_057939312.1.
- H2O + Phosphatidylethanolamine (dioctadec-11-enoyl, n-C18:1) => 1-Acyl-sn-glycero-3-phosphoethanolamine (n-C18:1) + H+ + Octadecenoate (n-C18:1) in the periplasm. Phospholipase A2 (phosphatidylethanolamine, n-C18:1) (periplasm), no gene assigned.
- 1-Acyl-sn-glycero-3-phosphoethanolamine (n-C18:1) + H2O => Sn-Glycero-3-phosphoethanolamine + H+ + Octadecenoate (n-C18:1) in the periplasm. Lysophospholipase L1 (2-acylglycerophosphoethanolamine, n-C18:1) (periplasm), encoded by WP_057939312.1.